Pathway: Biosynthesis of siderophore group nonribosomal peptides - Clavibacter californiensis
KEGG pathway ccaf01053
Organism: Clavibacter californiensis (Prokaryotes > Bacteria > Actinomycetota > Clavibacter)
The steps and any description are KEGG's general ones. This genome's genes are matched to them by orthology.
Only part of this genome's gene assignments is listed here.
Class: Metabolism > Metabolism of terpenoids and polyketides

Reactions
- Chorismate <=> Isochorismate (R01717, EC 5.4.4.2). Catalysed by menaquinone-specific isochorismate synthase: FGD68_01235.
- 2,3-Dihydroxybenzoate => Enterochelin. 6 ATP + 3 2,3-Dihydroxybenzoate + 3 L-Serine <=> Enterochelin + 6 AMP + 6 Diphosphate (R07644, EC 6.3.2.14). Catalysed by 2,3-dihydroxybenzoate---[aryl-carrier protein] ligase: FGD68_03595.
- Isochorismate => Salicylate. Isochorismate <=> Salicylate + Pyruvate (R06602, EC 4.2.99.21). Catalysed by salicylate synthetase: FGD68_03605.

Other genes on the map
- FGD68_03585: amino acid adenylation domain-containing protein [K12240; EC 6.2.1.69]
